Organism: Shimia thalassica. Proteins placed by automatic annotation (unreviewed entries).

Member: UDP-N-acetylglucosamine diphosphorylase (EC 2.7.7.23); glucosamine-1-phosphate N-acetyltransferase (EC 2.3.1.157). Genes: glmU (PH7735_02277, A0A0N7M9I7)
  N-acetyl-alpha-D-glucosamine 1-phosphate + UTP + H(+) = UDP-N-acetyl-alpha-D-glucosamine + diphosphate [RHEA:13509]
  alpha-D-glucosamine 1-phosphate + acetyl-CoA = N-acetyl-alpha-D-glucosamine 1-phosphate + CoA + H(+) [RHEA:13725]
Member: UDP-3-O-(3-hydroxymyristoyl)glucosamine N-acyltransferase (EC 2.3.1.191). Genes: lpxD (PH7735_01840, A0A0P1I7J8)
  a UDP-3-O-[(3R)-3-hydroxyacyl]-alpha-D-glucosamine + a (3R)-hydroxyacyl-[ACP] = a UDP-2-N,3-O-bis[(3R)-3-hydroxyacyl]-alpha-D-glucosamine + holo-[ACP] + H(+) [RHEA:53836]

Pathway: LPS lipid A biosynthesis (bacterial outer membrane biogenesis) in Shimia thalassica.
